H2BC17: predicted functional interactions
Reactome functional interaction network. Organism: Homo sapiens.

- H2BC17 has a predicted functional interaction (classifier score) with H1-1 (0.90), H1-10 (0.90), H1-2 (0.94), H1-3 (0.90), H1-4 (0.90), H1-7 (0.90), H2AC20 (0.90), H2AJ (0.90), H2AX (0.95), H2AZ1 (0.88), H2BC11 (0.89), H2BC13 (0.94), H2BC14 (0.94), H2BC15 (0.91), H2BC3 (0.98), H2BC9 (0.93), H3C15 (0.91), H4C1 (0.92), MCM2 (0.89), NAP1L3 (0.90), NAP1L4 (0.90).